Organism: Lotus japonicus
Source: MapMan bin assignment (PLAZA 5.0)

Di-/tricarboxylate transporter (2):
Lj4g0027564, Lj6g0016962

Dicarboxylate:malate antiporter (2):
Lj3g0011907, Lj6g0004369

MapMan bin: Solute transport > carrier-mediated transport > IT superfamily > DASS family
Identifier: 24.2.7.1
Parent bin: Solute transport > carrier-mediated transport > IT superfamily
Child terms with annotated genes: Solute transport > carrier-mediated transport > IT superfamily > DASS family > di-/tricarboxylate transporter (TDT) (2); Solute transport > carrier-mediated transport > IT superfamily > DASS family > dicarboxylate:malate antiporter (DIT) (2)
